Organism: Companilactobacillus nantensis DSM 16982. Proteins placed by automatic annotation (unreviewed entries).

Member: glucose-1-phosphate adenylyltransferase (EC 2.7.7.27). Genes: glgC (FD31_GL002338, A0A0R1WIH3)
  alpha-D-glucose 1-phosphate + ATP + H(+) = ADP-alpha-D-glucose + diphosphate [RHEA:12120]
Member: starch synthase (EC 2.4.1.21). Genes: glgA (FD31_GL002336, A0A0R1WIU8)
  [(1->4)-alpha-D-glucosyl](n) + ADP-alpha-D-glucose = [(1->4)-alpha-D-glucosyl](n+1) + ADP + H(+) [RHEA:18189]
Other members. Genes: glgB (FD31_GL002339, A0A0R1WPM8)

Pathway: glycogen biosynthesis (glycan biosynthesis) in Companilactobacillus nantensis DSM 16982.
